Arginine biosynthesis in Buchnera aphidicola APS Acyrthosiphon pisum

Genome GCF_000009605.1 (Gammaproteobacteria); 10 of 12 orthologous groups present.

- ArgA, N-acetylglutamate synthase (COG1246; EC 2.3.1.1): BU_RS02380 (WP_009874409.1, 442 aa)
- ArgB, N-acetylglutamate kinase (COG0548; EC 2.7.2.8): BU_RS00300 (WP_009874006.1, 257 aa), BU_RS02380 (WP_009874409.1, 442 aa)
- ArgC, N-acetyl-gamma-glutamylphosphate reductase (COG0002; EC 1.2.1.38): BU_RS00295 (WP_009874005.1, 334 aa)
- ArgD, Acetylornithine aminotransferase (COG4992; EC 2.6.1.11;EC 2.6.1.17): BU_RS02780 (WP_010896152.1, 408 aa)
- ArgE, Acetylornithine deacetylase (COG0624; EC 3.5.1.16): BU_RS00290 (WP_010895917.1, 381 aa), BU_RS00530 (WP_010895942.1, 375 aa)
- CarA, Carbamoylphosphate synthase small subunit (COG0505; EC 6.3.5.5): BU_RS00790 (WP_010895971.1, 387 aa)
- CarB, Carbamoylphosphate synthase large subunit (COG0458; EC 6.3.5.5): BU_RS00785 (WP_010895970.1, 1079 aa)
- ArgF, Ornithine carbamoyltransferase (COG0078; EC 2.1.3.3): BU_RS01940 (WP_010896090.1, 338 aa)
- ArgG, Argininosuccinate synthase (COG0137; EC 6.3.4.5): BU_RS00305 (WP_009874007.1, 403 aa)
- ArgH, Argininosuccinate lyase (COG0165; EC 4.3.2.1): BU_RS00310 (WP_010895918.1, 459 aa)
Not found in this genome: ArgJ (COG1364), ArgD (COG0160)
